Methane metabolism - Providencia heimbachae
KEGG pathway phei00680
Organism: Providencia heimbachae (Prokaryotes > Bacteria > Enterobacteria > Providencia)
The steps and any description are KEGG's general ones. This genome's genes are matched to them by orthology.
Class: Metabolism > Energy metabolism

Methane is metabolized principally by methanotrophs and methanogens in the global carbon cycle. Methanotrophs consume methane as the only source of carbon, while methanogens produce methane as a metabolic byproduct. Methylotrophs, which are microorganisms that can obtain energy for growth by oxidizing one-carbon compounds, such as methanol and methane, are situated between methanotrophs and methanogens. Methanogens can obtain energy for growth by converting a limited number of substrates to methane under anaerobic conditions. Three types of methanogenic pathways are known: CO2 to methane, methanol to methane, and acetate to methane. Methanogens use 2-mercaptoethanesulfonate (CoM; coenzyme M) as the terminal methyl carrier in methanogenesis and have four enzymes for CoM biosynthesis. Coenzyme B-Coenzyme M heterodisulfide reductase (Hdr), requiring for the final reaction steps of methanogenic pathway, is divided into two types: cytoplasmic HdrABC in most methanogens and membrane-bound HdrED in Methanosarcina species. In methanotrophs and methyltrophs methane is oxidized to form formaldehyde, which is at the diverging point for further oxidation to CO2 for energy source and assimilation for biosynthesis. There are three pathways that convert formaldehyde to C2 or C3 compounds: serine pathway, ribulose monophosphate pathway, and xylulose monophosphate pathway. The first two pathways are found in prokaryotes and the third is found in yeast. As a special case of methylotrophs, various amines can be used as carbon sources in trimethylamine metabolism.

## Serine biosynthesis, glycerate-3P => serine (module M00020, complete in this genome)
1) 3-Phospho-D-glycerate => 3-Phosphonooxypyruvate. 3-Phospho-D-glycerate + NAD+ <=> 3-Phosphonooxypyruvate + NADH + H+ (R01513, EC 1.1.1.95). Catalysed by D-3-phosphoglycerate dehydrogenase / 2-oxoglutarate reductase: serA (NCTC12003_01285).
2) 3-Phosphonooxypyruvate => O-Phospho-L-serine. O-Phospho-L-serine + 2-Oxoglutarate <=> 3-Phosphonooxypyruvate + L-Glutamate (R04173, EC 2.6.1.52). Catalysed by phosphoserine aminotransferase: serC (NCTC12003_02756).
3) O-Phospho-L-serine => L-Serine. O-Phospho-L-serine + H2O <=> L-Serine + Orthophosphate (R00582, EC 3.1.3.3). Catalysed by phosphoserine phosphatase: serB (NCTC12003_00649).

## Formaldehyde assimilation, serine pathway (module M00346, partly present)
1) Glycine => L-Serine. 5,10-Methylenetetrahydrofolate + Glycine + H2O <=> Tetrahydrofolate + L-Serine (R00945, EC 2.1.2.1). Catalysed by glycine hydroxymethyltransferase: glyA (NCTC12003_01435).
2) L-Serine => Hydroxypyruvate. Reaction R00588. No gene is listed for this step.
3) Hydroxypyruvate => D-Glycerate. D-Glycerate + NAD+ <=> Hydroxypyruvate + NADH + H+ (R01388, EC 1.1.1.29). Catalysed by glycerate dehydrogenase: hprA (NCTC12003_03525).
4) D-Glycerate => 2-Phospho-D-glycerate. Reaction R08572. No gene is listed for this step.
5) 2-Phospho-D-glycerate <=> Phosphoenolpyruvate. 2-Phospho-D-glycerate <=> Phosphoenolpyruvate + H2O (R00658, EC 4.2.1.11). Catalysed by enolase 1/2/3: eno (NCTC12003_01053).
6) Phosphoenolpyruvate => Oxaloacetate. Orthophosphate + Oxaloacetate <=> H2O + Phosphoenolpyruvate + CO2 (R00345, EC 4.1.1.31). Catalysed by phosphoenolpyruvate carboxylase: ppc (NCTC12003_03837).
7) Oxaloacetate => (S)-Malate. (S)-Malate + NAD+ <=> Oxaloacetate + NADH + H+ (R00342, EC 1.1.1.37). Catalysed by malate dehydrogenase: mdh (NCTC12003_03643).
8) (S)-Malate => L-Malyl-CoA. Reaction R01256. No gene is listed for this step.
9) L-Malyl-CoA => Glyoxylate. Reaction R00473. No gene is listed for this step.
10) Glyoxylate => Glycine. Reaction R00588. No gene is listed for this step.

## Formaldehyde assimilation, xylulose monophosphate pathway (module M00344, partly present)
1) Formaldehyde => Glycerone. Reaction R01440. No gene is listed for this step.
2) Glycerone => Glycerone phosphate. Reaction R01011. No gene is listed for this step.
3) Glycerone phosphate <=> D-Fructose 1,6-bisphosphate. D-Fructose 1,6-bisphosphate <=> Glycerone phosphate + D-Glyceraldehyde 3-phosphate (R01068, EC 4.1.2.13). Catalysed by fructose-bisphosphate aldolase, class II: fbaA (NCTC12003_00796).
4) D-Fructose 1,6-bisphosphate => D-Fructose 6-phosphate. D-Fructose 1,6-bisphosphate + H2O <=> D-Fructose 6-phosphate + Orthophosphate (R00762, EC 3.1.3.11). Catalysed by fructose-1,6-bisphosphatase II: glpX (NCTC12003_02503); fructose-1,6-bisphosphatase I: fbp (NCTC12003_03647).

## Further reactions
  Acetate <=> Acetyl phosphate. ATP + Acetate <=> ADP + Acetyl phosphate (R00315, EC 2.7.2.1). Catalysed by acetate kinase: ackA (NCTC12003_01546).
  Acetyl phosphate <=> Acetyl-CoA. Acetyl-CoA + Orthophosphate <=> CoA + Acetyl phosphate (R00230, EC 2.3.1.8). Catalysed by phosphate acetyltransferase: pta (NCTC12003_01545).
  Acetate <=> Acetyl-CoA. ATP + Acetate + CoA <=> AMP + Diphosphate + Acetyl-CoA (R00235, EC 6.2.1.1). Catalysed by acetyl-CoA synthetase: acs (NCTC12003_00090).
  (2R)-3-Sulfolactate => 3-Sulfopyruvate. (2R)-3-Sulfolactate + NAD+ <=> 3-Sulfopyruvate + NADH + H+ (R07136, EC 1.1.1.37). Catalysed by malate dehydrogenase: mdh.
  D-Fructose 6-phosphate => D-Fructose 1,6-bisphosphate. ATP + D-Fructose 6-phosphate <=> ADP + D-Fructose 1,6-bisphosphate (R00756, EC 2.7.1.11). Catalysed by 6-phosphofructokinase 1: pfkA (NCTC12003_03862).
  L-Serine => 5,10-Methylenetetrahydromethanopterin. L-Serine + 5,6,7,8-Tetrahydromethanopterin <=> 5,10-Methylenetetrahydromethanopterin + Glycine + H2O (R09099, EC 2.1.2.1). Catalysed by glycine hydroxymethyltransferase: glyA.
  2-Phospho-D-glycerate <=> 3-Phospho-D-glycerate (R01518, EC 5.4.2.11). Catalysed by 2,3-bisphosphoglycerate-dependent phosphoglycerate mutase: gpmA (NCTC12003_02910); 2,3-bisphosphoglycerate-dependent phosphoglycerate mutase: cobC (NCTC12003_00658).
  Formate => CO2. Formate + NAD+ <=> H+ + CO2 + NADH (R00519, EC 1.17.1.9). Catalysed by formate dehydrogenase iron-sulfur subunit: fdoH_3 (NCTC12003_03955), fdoH_1 (NCTC12003_00216); formate dehydrogenase subunit gamma: fdoI_2 (NCTC12003_03954), fdoI_1 (NCTC12003_00215).
  CO2 => Formate. CO2 + Hydrogen <=> Formate (R12754, EC 1.17.98.5). Catalysed by formate dehydrogenase (hydrogenase) / hydrogen-dependent carbon dioxide reductase: fdhF (NCTC12003_01142).
  Pyruvate => Phosphoenolpyruvate. ATP + Pyruvate + H2O <=> AMP + Phosphoenolpyruvate + Orthophosphate (R00199, EC 2.7.9.2). Catalysed by pyruvate, water dikinase: ppsA (NCTC12003_02320).
  S-(Hydroxymethyl)glutathione => S-Formylglutathione. S-(Hydroxymethyl)glutathione + NAD+ <=> S-Formylglutathione + NADH + H+ (R06983, EC 1.1.1.284). Catalysed by S-(hydroxymethyl)glutathione dehydrogenase / alcohol dehydrogenase: frmA (NCTC12003_01333).
  S-Formylglutathione => Formate. S-Formylglutathione + H2O <=> Formate + Glutathione (R00527, EC 3.1.2.12). Catalysed by S-formylglutathione hydrolase: frmB (NCTC12003_01334).

## Compounds on the reference map, across all species
CO2; Pyruvate; Acetyl-CoA; Acetate; Oxaloacetate; Glycine; Glyoxylate; Formate; L-Serine; Formaldehyde; Phosphoenolpyruvate; L-Tyrosine; D-Fructose 6-phosphate; Tetrahydrofolate; Glycerone phosphate; D-Glyceraldehyde 3-phosphate; Methanol; 5,10-Methylenetetrahydrofolate; (S)-Malate; Hydroxypyruvate; Glycerone; 3-Phospho-D-glycerate; D-Ribulose 5-phosphate; Methylamine; Acetyl phosphate; D-Xylulose 5-phosphate; CO; D-Glycerate; 2-Oxoadipate; D-Fructose 1,6-bisphosphate; Tyramine; Dimethylamine; Trimethylamine; Sulfoacetaldehyde; 2-Phospho-D-glycerate; Methanofuran; Coenzyme F420; Formylmethanofuran; O-Phospho-L-serine; S-Formylglutathione; N-Methyl-L-glutamate; Reduced coenzyme F420; Trimethylamine N-oxide; 5,6,7,8-Tetrahydromethanopterin; 5-Formyl-5,6,7,8-tetrahydromethanopterin; Methane; 3-Phosphonooxypyruvate; Coenzyme M; 2-(Methylthio)ethanesulfonate; 5,10-Methenyltetrahydromethanopterin; L-Malyl-CoA; 5,10-Methylenetetrahydromethanopterin; 5-Methyl-5,6,7,8-tetrahydromethanopterin; Coenzyme B; 5-Amino-6-(1-D-ribitylamino)uracil; Coenzyme M 7-mercaptoheptanoylthreonine-phosphate heterodisulfide; 3-Sulfopyruvate; D-arabino-Hex-3-ulose 6-phosphate; (2R)-O-Phospho-3-sulfolactate; (2R)-3-Sulfolactate; S-(Hydroxymethyl)glutathione; (R)-(Homo)2-citrate; 2-Oxopimelate; 2-Oxosuberate; 7-Oxoheptanoic acid; 7-Mercaptoheptanoic acid; 7-Mercaptoheptanoylthreonine; (-)-threo-Iso(homo)2-citrate; (R)-(Homo)3-citrate; (-)-threo-Iso(homo)3-citrate; 5-Methyl-H4SPT; Tetrahydrosarcinapterin; Coenzyme F420-3; Coenzyme F420-1; Coenzyme F420-0; 7,8-Didemethyl-8-hydroxy-5-deazariboflavin; (2S)-Lactyl-2-diphospho-5'-guanosine; (2S)-2-Phospholactate; cis-(Homo)2-aconitate; cis-(Homo)3-aconitate; gamma-Glutamyltyramine; (5-Formylfuran-3-yl)methyl phosphate; [5-(Aminomethyl)furan-3-yl]methyl phosphate; [5-(Aminomethyl)furan-3-yl]methyl diphosphate; (4-{4-[2-(gamma-L-Glutamylamino)ethyl]phenoxymethyl}furan-2-yl)methanamine; 5-Amino-5-(4-hydroxybenzyl)-6-(D-ribitylimino)-5,6-dihydrouracil; Dehydro coenzyme F420-0; Enolpyruvoyl-2-diphospho-5'-guanosine

## Modules complete in this genome
  Serine biosynthesis, glycerate-3P => serine (M00020)

## Related pathways
  Glycolysis / Gluconeogenesis; Pentose phosphate pathway; Glycine, serine and threonine metabolism; Lysine biosynthesis; Glyoxylate and dicarboxylate metabolism; Other carbon fixation pathways; Riboflavin metabolism; Folate biosynthesis; Nitrogen metabolism; Sulfur metabolism
